One subsystem of SRR22360838_bin.6 (ParkinsonLab/Chicken_microbiome), a genome-scale metabolic model of Candidatus Ureaplasma intestinipullorum: 13 reactions and 3 genes.
The model file names no subsystems; reactions are grouped by the subsystem or pathway that their identifiers have in BiGG, VMH, KEGG or MetaCyc, so a group may be only a fragment of its pathway.

- Phosphate + Adenosine ⇌ Adenine + Ribose 1-phosphate in the cytosol. Adenosine:phosphate alpha-D-ribosyltransferase (EC 2.4.2.1), encoded by k141_15521_8863_9567.
- PRPP + Adenine → PPi + H+ + AMP in the cytosol. AMP:diphosphate phospho-D-ribosyltransferase (EC 2.4.2.7), encoded by k141_6228_15845_16363.
- Phosphate + Deoxyadenosine ⇌ Adenine + deoxyribose-1-phosphate in the cytosol. Deoxyadenosine:orthophosphate ribosyltransferase (EC 2.4.2.1), encoded by k141_15521_8863_9567.
- Phosphate + Deoxyguanosine ⇌ Guanine + deoxyribose-1-phosphate in the cytosol. Deoxyguanosine:orthophosphate ribosyltransferase (EC 2.4.2.2, 2.4.2.4), encoded by k141_15521_8863_9567 or k141_20923_27940_26747.
- PRPP + Guanine → PPi + H+ + GMP in the cytosol. GMP:diphosphate 5-phospho-alpha-D-ribosyltransferase (EC 2.4.2.7), encoded by k141_6228_15845_16363.
- Phosphate + Guanosine ⇌ Ribose 1-phosphate + Guanine in the cytosol. guanosine:phosphate alpha-D-ribosyltransferase (EC 2.4.2.1), encoded by k141_15521_8863_9567.
- Phosphate + Inosine ⇌ Ribose 1-phosphate + HYXN in the cytosol. inosine:phosphate alpha-D-ribosyltransferase (EC 2.4.2.1), encoded by k141_15521_8863_9567.
- Phosphate + Deoxyinosine ⇌ deoxyribose-1-phosphate + HYXN in the cytosol. Deoxyinosine:orthophosphate ribosyltransferase (EC 2.4.2.2, 2.4.2.4), encoded by k141_15521_8863_9567 or k141_20923_27940_26747.
- Phosphate + Deoxyuridine ⇌ Uracil + deoxyribose-1-phosphate in the cytosol. deoxyuridine:orthophosphate 2-deoxy-D-ribosyltransferase (EC 2.4.2.2, 2.4.2.4), encoded by k141_15521_8863_9567 or k141_20923_27940_26747.
- Phosphate + Nebularine ⇌ Ribose 1-phosphate + Purine in the cytosol. purine-nucleoside:phosphate ribosyltransferase (EC 2.4.2.1), encoded by k141_15521_8863_9567.
- Phosphate + N-Ribosylnicotinamide → H+ + Ribose 1-phosphate + Nicotinamide in the cytosol. N-Ribosylnicotinamide:orthophosphate ribosyltransferase (EC 2.4.2.1), encoded by k141_15521_8863_9567.
- Phosphate + Nicotinate D-ribonucleoside → H+ + Ribose 1-phosphate + Niacin in the cytosol. Nicotinate D-ribonucleoside:orthophosphate ribosyltransferase (EC 2.4.2.1), encoded by k141_15521_8863_9567.
- Phosphate + Xanthosine → Ribose 1-phosphate + XAN in the cytosol. Xanthosine:orthophosphate ribosyltransferase (EC 2.4.2.1), encoded by k141_15521_8863_9567.

Subsystem: guanine and guanosine salvage